A KEGG organism pathway
Organism: Dipodomys ordii (Ord's kangaroo rat) (Eukaryotes > Animals > Mammals > Rodents)
The steps and any description are KEGG's general ones. This genome's genes are matched to them by orthology.

Reactions:
2-Aminoethylphosphonate => CMP-2-aminoethylphosphonate. CTP + 2-Aminoethylphosphonate <=> Diphosphate + CMP-2-aminoethylphosphonate (R04247, EC 2.7.7.14). Catalysed by ethanolamine-phosphate cytidylyltransferase: Pcyt2 (105998420).
CMP-2-aminoethylphosphonate => Diacylglyceryl-2-aminoethylphosphonate. CMP-2-aminoethylphosphonate + 1,2-Diacyl-sn-glycerol <=> CMP + Diacylglyceryl-2-aminoethylphosphonate (R04920, EC 2.7.8.1). Catalysed by ethanolaminephosphotransferase: Selenoi (105983634); choline/ethanolamine phosphotransferase: Cept1 (105991945).
N-Trimethyl-2-aminoethylphosphonate => CMP-N-trimethyl-2-aminoethylphosphonate. CTP + N-Trimethyl-2-aminoethylphosphonate <=> Diphosphate + CMP-N-trimethyl-2-aminoethylphosphonate (R02590, EC 2.7.7.15). Catalysed by choline-phosphate cytidylyltransferase: Pcyt1a (105987988), Pcyt1b (105993293).
CMP-N-trimethyl-2-aminoethylphosphonate => Diacylglyceryl-N-trimethyl-2-aminoethylphosphonate. CMP-N-trimethyl-2-aminoethylphosphonate + 1,2-Diacyl-sn-glycerol <=> CMP + Diacylglyceryl-N-trimethyl-2-aminoethylphosphonate (R04922, EC 2.7.8.2). Catalysed by diacylglycerol cholinephosphotransferase: Chpt1 (105987689); choline/ethanolamine phosphotransferase: Cept1.

The pathway described above: Phosphonate and phosphinate metabolism - Dipodomys ordii (Ord's kangaroo rat)
KEGG pathway dord00440
Class: Metabolism > Metabolism of other amino acids
